L-proline degradation into L-glutamate in Cyclobacterium qasimii

Class: Amino-acid degradation. Proteins placed by automatic annotation (unreviewed entries).

Sub-pathway: L-glutamate from L-proline
Step 2 of 2: L-glutamate gamma-semialdehyde dehydrogenase (EC 1.2.1.88). Genes: pruA (CQA01_44560, A0A512CI88)
  L-glutamate 5-semialdehyde + NAD(+) + H2O = L-glutamate + NADH + 2 H(+) [RHEA:30235]
